Pathway: Phototransduction - fly - Lipotes vexillifer (Yangtze River dolphin)
KEGG pathway lve04745
Organism: Lipotes vexillifer (Yangtze River dolphin) (Eukaryotes > Animals > Mammals > Artiodactyla)
The steps and any description are KEGG's general ones. This genome's genes are matched to them by orthology.
Class: Organismal Systems > Sensory system

[Interactions and regulation (reference wiring, genes placed by orthology)]
* Key: -> activation, -| inhibition, => induced expression, =| repressed expression, --- binding, -+- dissociation, ..> indirect effect, -/- lost interaction, ... state change.
* CALML4 group (CALML4, CALML5, CALML6, CALM1, CALM2, CALM3, 103074541 [CALM]) --- MYO3B/MYO3A
* MYO3B/MYO3A --- ACTB/ACTG1
* GNAQ/GNG13 -> PLCB4 group (PLCB4, PLCB1, PLCB3, PLCB2)
* PLCB4 group -> Diacylglycerol; D-myo-Inositol 1,4,5-trisphosphate
* Diacylglycerol -> PRKCA
* PRKCA -> TRPC4 (phosphorylation)
* D-myo-Inositol 1,4,5-trisphosphate -> ITPR1
* Arachidonate -> TRPC4
* Calcium cation -> PRKCA
* Calcium cation --- CALML4 group
* Calcium cation ..> TRPC4

[Genes]
* GRK3 (103073421): beta-adrenergic receptor kinase 2 [K00910; EC 2.7.11.15]
* GRK2 (103076247): LOW QUALITY PROTEIN: beta-adrenergic receptor kinase 1 [K00910; EC 2.7.11.15]
* CALML4 (103072156): LOW QUALITY PROTEIN: calmodulin-like protein 4 [K02183]
* 103074541: LOW QUALITY PROTEIN: calmodulin-like protein 1-like [K02183]
* CALML5 (103074817): calmodulin-like protein 5 [K02183]
* CALML6 (103079915): calmodulin-like protein 6 [K02183]
* CALM1 (103080762): calmodulin isoform X1 [K02183]
* CALM2 (103087479): calmodulin [K02183]
* CALM3 (103091655): calmodulin [K02183]
* PRKCA (103073028): protein kinase C alpha type isoform X1 [K02677; EC 2.7.11.13]
* CAMK2G (103072903): calcium/calmodulin-dependent protein kinase type II subunit gamma [K04515; EC 2.7.11.17]
* CAMK2B (103075213): calcium/calmodulin-dependent protein kinase type II subunit beta isoform X1 [K04515; EC 2.7.11.17]
* CAMK2A (103081366): calcium/calmodulin-dependent protein kinase type II subunit alpha isoform X1 [K04515; EC 2.7.11.17]
* CAMK2D (103088458): LOW QUALITY PROTEIN: calcium/calmodulin-dependent protein kinase type II subunit delta [K04515; EC 2.7.11.17]
* GNG13 (103077256): guanine nucleotide-binding protein G(I)/G(S)/G(O) subunit gamma-13 [K04547]
* GNAQ (103082420): guanine nucleotide-binding protein G(q) subunit alpha [K04634]
* ITPR1 (103079294): inositol 1,4,5-trisphosphate receptor type 1 isoform X1 [K04958]
* TRPC4 (103083164): transient receptor potential cation channel subfamily C member 4 [K04967]
* ACTB (103077223): actin, cytoplasmic 1 [K05692]
* ACTG1 (103086383): actin, cytoplasmic 2 [K05692]
* PLCB4 (103078639): 1-phosphatidylinositol 4,5-bisphosphate phosphodiesterase beta-4 isoform X1 [K05858; EC 3.1.4.11]
* PLCB1 (103079287): 1-phosphatidylinositol 4,5-bisphosphate phosphodiesterase beta-1 isoform X1 [K05858; EC 3.1.4.11]
* PLCB3 (103083884): 1-phosphatidylinositol 4,5-bisphosphate phosphodiesterase beta-3 isoform X1 [K05858; EC 3.1.4.11]
* PLCB2 (103086280): 1-phosphatidylinositol 4,5-bisphosphate phosphodiesterase beta-2 [K05858; EC 3.1.4.11]
* MYO3B (103085522): myosin-IIIb-like [K08834; EC 2.7.11.1]
* MYO3A (103087220): myosin-IIIa [K08834; EC 2.7.11.1]
* DAGLB (103075234): sn1-specific diacylglycerol lipase beta isoform X1 [K13806; EC 3.1.1.116]
* DAGLA (103084901): sn1-specific diacylglycerol lipase alpha [K13806; EC 3.1.1.116]
* PPEF2 (103079209): LOW QUALITY PROTEIN: serine/threonine-protein phosphatase with EF-hands 2 [K13807; EC 3.1.3.16]
* PPEF1 (103085095): serine/threonine-protein phosphatase with EF-hands 1 [K13807; EC 3.1.3.16]
